ECM-receptor interaction - Odobenus rosmarus divergens (Pacific walrus)
KEGG pathway oro04512
Organism: Odobenus rosmarus divergens (Pacific walrus) (Eukaryotes > Animals > Mammals > Carnivora)
Genes are placed on KEGG's reference pathway by orthology. The organism may not use every step.
Class: Environmental Information Processing > Signaling molecules and interaction

Interactions and regulation (reference wiring, genes placed by orthology):
- COL1A1 group (COL1A1, COL1A2, COL2A1, COL4A3, COL4A4, COL4A5, COL4A6, COL4A1, COL4A2, COL6A3, COL6A2, COL6A1, COL6A5, COL6A6, COL9A3, COL9A1, COL9A2, 105757317 [COL1A], 101384542 [COL6A]) activates the complex of ITGB1 + ITGA1.
- LAMC1 group (LAMC1, LAMB1, LAMA1, LAMA2, LAMA5, LAMA3, LAMB2, LAMB3, LAMB4, LAMC2, LAMC3, 101369714 [LAMA4]) activates the complex of ITGB1 + ITGA1.
- COL1A1 group activates the complex of ITGA2 + ITGB1.
- LAMC1 group activates the complex of ITGA2 + ITGB1.
- FN1 activates the complex of ITGA8 + ITGB1.
- VTN activates the complex of ITGA8 + ITGB1.
- TNN group (TNN, TNR, TNC, TNXB) activates the complex of ITGA8 + ITGB1.
- The complex of NPNT + FREM1/FREM2 + FRAS1 activates the complex of ITGA8 + ITGB1.
- VTN activates the complex of ITGAV + ITGB3.
- FN1 activates the complex of ITGAV + ITGB3.
- VWF activates the complex of ITGAV + ITGB3.
- SPP1 activates the complex of ITGAV + ITGB3.
- IBSP activates the complex of ITGAV + ITGB3.
- DMP1 activates the complex of ITGAV + ITGB3.
- MEPE activates the complex of ITGAV + ITGB3.
- COL1A1 group activates CD44.
- CD44 is linked to Hyaluronic acid via Hyaluronic acid.
- FN1 activates CD44.
- LAMC1 group activates CD44.
- COL1A1 group activates SDC1/SDC4.
- FN1 activates SDC1/SDC4.
- CHAD activates the complex of ITGA2 + ITGB1.
- LAMC1 group activates the complex of ITGA3 + ITGB1.
- RELN activates the complex of ITGA3 + ITGB1.
- THBS1 group (THBS1, THBS3, THBS4, COMP, THBS2) activates the complex of ITGA3 + ITGB1.
- COL1A1 group activates the complex of ITGA3 + ITGB1.
- TNN group activates the complex of ITGA9 + ITGB1.
- SPP1 activates the complex of ITGA9 + ITGB1.
- COL1A1 group activates the complex of ITGA9 + ITGB1.
- LAMC1 group activates the complex of ITGA9 + ITGB1.
- TNN group activates the complex of ITGAV + ITGB3.
- THBS1 group activates the complex of ITGAV + ITGB3.
- VTN activates the complex of ITGA2B + ITGB3.
- FN1 activates the complex of ITGA2B + ITGB3.
- VWF activates the complex of ITGA2B + ITGB3.
- THBS1 group activates the complex of ITGA2B + ITGB3.
- THBS1 group activates SDC1/SDC4.
- TNN group activates SDC1/SDC4.
- LAMC1 group activates SV2C/SV2B/SV2A.
- FN1 activates the complex of ITGA3 + ITGB1.
- FN1 activates the complex of ITGA4 + ITGB1.
- SPP1 activates the complex of ITGA4 + ITGB1.
- COL1A1 group activates the complex of ITGA10 + ITGB1.
- COL1A1 group activates the complex of ITGA11 + ITGB1.
- FN1 activates the complex of ITGAV + ITGB1.
- VTN activates the complex of ITGAV + ITGB5.
- IBSP activates the complex of ITGAV + ITGB5.
- SPP1 activates the complex of ITGAV + ITGB5.
- FN1 activates the complex of ITGB6 + ITGAV.
- THBS1 group activates CD36.
- VWF activates the complex of GP9 + GP1BB + GP1BA + GP5.
- COL1A1 group activates GP6.
- FN1 activates the complex of ITGA5 + ITGB1.
- LAMC1 group activates the complex of ITGA6 + ITGB1.
- SPP1 activates the complex of ITGAV + ITGB1.
- VTN activates the complex of ITGAV + ITGB1.
- DSPP activates the complex of ITGAV + ITGB1.
- TNN group activates the complex of ITGB6 + ITGAV.
- COL1A1 group activates the complex of ITGB8 + ITGAV.
- FN1 activates the complex of ITGB8 + ITGAV.
- LAMC1 group activates the complex of ITGB8 + ITGAV.
- DSPP activates the complex of ITGB6 + ITGAV.
- LAMC1 group activates DAG1.
- AGRN activates DAG1.
- HSPG2 activates DAG1.
- THBS1 group activates CD47.
- LAMC1 group activates the complex of ITGA7 + ITGB1.
- FN1 activates the complex of ITGA4 + ITGB7.
- VTN activates the complex of ITGB8 + ITGAV.
- LAMC1 group activates the complex of ITGB4 + ITGA6.
- HMMR is linked to Hyaluronic acid via Hyaluronic acid.

Genes:
- VWF (101385961): von Willebrand factor isoform X1 [K03900]
- THBS3 (101367458): thrombospondin-3 isoform X1 [K04659]
- THBS4 (101379053): thrombospondin-4 isoform X1 [K04659]
- COMP (101379820): cartilage oligomeric matrix protein [K04659]
- THBS2 (101381226): thrombospondin-2 [K04659]
- LAMC1 (101384210): laminin subunit gamma-1 [K05635]
- LAMB1 (101382657): laminin subunit beta-1 isoform X2 [K05636]
- LAMA1 (101364310): laminin subunit alpha-1 [K05637]
- LAMA2 (101383157): laminin subunit alpha-2 [K05637]
- FN1 (101365197): fibronectin isoform X1 [K05717]
- ITGB1 (101385291): integrin beta-1 isoform X1 [K05719]
- COL1A1 (101368204): collagen alpha-1(I) chain [K06236]
- COL1A2 (101374645): collagen alpha-2(I) chain [K06236]
- 105757317: mucin-1-like [K06236]
- COL4A3 (101366517): collagen alpha-3(IV) chain [K06237]
- COL4A4 (101367094): collagen alpha-4(IV) chain [K06237]
- COL4A5 (101373537): collagen alpha-5(IV) chain [K06237]
- COL4A6 (101373882): collagen alpha-6(IV) chain [K06237]
- COL4A1 (101378777): collagen alpha-1(IV) chain [K06237]
- COL4A2 (101381103): collagen alpha-2(IV) chain [K06237]
- COL6A3 (101371920): collagen alpha-3(VI) chain [K06238]
- COL6A2 (101376308): collagen alpha-2(VI) chain [K06238]
- COL6A1 (101381689): collagen alpha-1(VI) chain [K06238]
- COL6A5 (101383410): LOW QUALITY PROTEIN: collagen alpha-5(VI) chain [K06238]
- 101384542: collagen alpha-4(VI) chain-like [K06238]
- COL6A6 (101386561): collagen alpha-6(VI) chain [K06238]
- LAMA5 (101370639): laminin subunit alpha-5 [K06240]
- LAMA3 (101386047): laminin subunit alpha-3 [K06240]
- 101369714: laminin, alpha 4 [K06241]
- LAMB2 (101380776): laminin subunit beta-2 [K06243]
- LAMB3 (101368738): laminin subunit beta-3 [K06244]
- LAMB4 (101382364): laminin subunit beta-4 [K06245]
- LAMC2 (101384487): laminin subunit gamma-2 [K06246]
- LAMC3 (101369468): laminin subunit gamma-3 [K06247]
- CHAD (101370869): chondroadherin [K06248]
- RELN (101384714): reelin isoform X1 [K06249; EC 3.4.21.-]
- SPP1 (101386416): osteopontin isoform X1 [K06250]
- VTN (101384418): LOW QUALITY PROTEIN: vitronectin [K06251]
- TNN (101364666): tenascin-N [K06252]
- TNR (101365272): tenascin-R [K06252]
- TNC (101386461): tenascin isoform X1 [K06252]
- TNXB (101386939): tenascin-X [K06252]
- IBSP (101384653): bone sialoprotein 2 [K06253]
- AGRN (101374616): agrin [K06254]
- HSPG2 (101366326): basement membrane-specific heparan sulfate proteoglycan core protein [K06255]
- CD44 (101370816): CD44 antigen [K06256]
- SDC1 (101374997): syndecan-1 [K06257]
- SV2C (101365759): MFS transporter, VNT family, synaptic vesicle glycoprotein 2 [K06258]
- SV2B (101374140): MFS transporter, VNT family, synaptic vesicle glycoprotein 2 [K06258]
- SV2A (101384722): MFS transporter, VNT family, synaptic vesicle glycoprotein 2 [K06258]
- CD36 (101375419): platelet glycoprotein 4 isoform X1 [K06259]
- GP5 (101385632): platelet glycoprotein V [K06260]
- GP1BA (101374775): platelet glycoprotein Ib alpha chain [K06261]
- GP1BB (101386458): platelet glycoprotein Ib beta chain [K06262]
- GP9 (101385360): platelet glycoprotein IX [K06263]
- GP6 (101373273): platelet glycoprotein VI [K06264]
- DAG1 (101385379): dystroglycan 1 [K06265]
- CD47 (101371923): leukocyte surface antigen CD47 isoform X3 [K06266]
- HMMR (101364635): hyaluronan mediated motility receptor isoform X1 [K06267]
- ITGA2B (101369639): integrin alpha-IIb isoform X1 [K06476]
- ITGA1 (101375017): integrin alpha-1 isoform X2 [K06480]
- ITGA2 (101375601): integrin alpha-2 [K06481]
- ITGA3 (101366550): integrin alpha-3 isoform X1 [K06482]
- ITGA4 (101363662): integrin alpha-4 [K06483]
- ITGA5 (101380023): integrin alpha-5 [K06484]
- ITGA6 (101383404): integrin alpha-6 isoform X1 [K06485]
- ITGAV (101368762): integrin alpha-V isoform X1 [K06487]
- ITGB3 (101369957): integrin beta-3 [K06493]
- ITGB4 (101384197): integrin beta-4 isoform X1 [K06525]
- ITGA7 (101378058): integrin alpha-7 isoform X1 [K06583]
- ITGA8 (101377347): integrin alpha-8 isoform X1 [K06584]
- ITGA9 (101365247): integrin alpha-9 [K06585]
- ITGA10 (101379997): integrin alpha-10 isoform X1 [K06586]
- ITGA11 (101385440): integrin alpha-11 [K06587]
- ITGB5 (101376952): integrin beta-5 [K06588]
- ITGB6 (101366733): integrin beta-6 isoform X1 [K06589]
- ITGB7 (101371307): integrin beta-7 [K06590]
- ITGB8 (101374393): integrin beta-8 [K06591]
- NPNT (101380598): nephronectin [K06824]
- COL9A3 (101362257): collagen alpha-3(IX) chain [K08131]
- COL9A1 (101378050): collagen alpha-1(IX) chain [K08131]
- COL9A2 (101385065): collagen alpha-2(IX) chain [K08131]
- SDC4 (101385158): syndecan-4 [K16338]
- THBS1 (101376329): thrombospondin-1 isoform X1 [K16857]
- COL2A1 (101370480): collagen alpha-1(II) chain [K19719]
- DMP1 (101363161): dentin matrix acidic phosphoprotein 1 [K23328]
- FRAS1 (101385816): extracelluar matrix protein FRAS1 [K23379]
- FREM1 (101364405): FRAS1-related extracelluar matrix protein 1/2 [K23380]
- FREM2 (101365192): FRAS1-related extracelluar matrix protein 1/2 [K23380]
- DSPP (101385230): dentin sialophosphoprotein [K23573]
- MEPE (101362669): matrix extracellular phosphoglycoprotein [K26442]
